Riboflavin biosynthesis in Rhodococcus pyridinivorans

Class: Cofactor biosynthesis. Proteins placed by automatic annotation (unreviewed entries).

Sub-pathway: 2-hydroxy-3-oxobutyl phosphate from D-ribulose 5-phosphate
Step 1 of 1: 3,4-dihydroxy-2-butanone-4-phosphate synthase (EC 4.1.99.12); GTP cyclohydrolase II (EC 3.5.4.25). Genes: ribBA (INP59_10745, A0A7T7RQF1)
  D-ribulose 5-phosphate = (2S)-2-hydroxy-3-oxobutyl phosphate + formate + H(+) [RHEA:18457]
  GTP + 4 H2O = 2,5-diamino-6-hydroxy-4-(5-phosphoribosylamino)-pyrimidine + formate + 2 phosphate + 3 H(+) [RHEA:23704]

Sub-pathway: 5-amino-6-(D-ribitylamino)uracil from GTP
Step 2 of 4: diaminohydroxyphosphoribosylaminopyrimidine deaminase (EC 3.5.4.26); 5-amino-6-(5-phosphoribosylamino)uracil reductase (EC 1.1.1.193). Genes: ribD (INP59_10735, A0A7M2XSW4)
  2,5-diamino-6-hydroxy-4-(5-phosphoribosylamino)-pyrimidine + H2O + H(+) = 5-amino-6-(5-phospho-D-ribosylamino)uracil + NH4(+) [RHEA:21868]
  5-amino-6-(5-phospho-D-ribitylamino)uracil + NADP(+) = 5-amino-6-(5-phospho-D-ribosylamino)uracil + NADPH + H(+) [RHEA:17845]

Sub-pathway: riboflavin from 2-hydroxy-3-oxobutyl phosphate and 5-amino-6-(D-ribitylamino)uracil
Step 1 of 2: 6,7-dimethyl-8-ribityllumazine synthase (EC 2.5.1.78). Genes: ribH (INP59_12145, A0A7M2XSX8), ribH (INP59_10750, A0A7T7RQD0)
  (2S)-2-hydroxy-3-oxobutyl phosphate + 5-amino-6-(D-ribitylamino)uracil = 6,7-dimethyl-8-(1-D-ribityl)lumazine + phosphate + 2 H2O + H(+) [RHEA:26152]
